Adenosylcobalamin biosynthesis in Actinomadura meyerae

Class: Cofactor biosynthesis. Proteins placed by automatic annotation (unreviewed entries).

Sub-pathway: adenosylcobalamin from cob(II)yrinate a,c-diamide
Step 2 of 7: corrinoid adenosyltransferase (EC 2.5.1.17). Genes: SAMN05443665_10636 (A0A239P3X4)
  2 cob(II)alamin + reduced [electron-transfer flavoprotein] + 2 ATP = 2 adenosylcob(III)alamin + 2 triphosphate + oxidized [electron-transfer flavoprotein] + 3 H(+) [RHEA:28671]
  2 cob(II)yrinate a,c diamide + reduced [electron-transfer flavoprotein] + 2 ATP = 2 adenosylcob(III)yrinate a,c-diamide + 2 triphosphate + oxidized [electron-transfer flavoprotein] + 3 H(+) [RHEA:11528]
Step 5 of 7: adenosylcobinamide-phosphate guanylyltransferase (EC 2.7.7.62); adenosylcobinamide kinase (EC 2.7.1.156). Genes: SAMN05443665_1001272 (A0A239C9D2)
  adenosylcob(III)inamide phosphate + GTP + H(+) = adenosylcob(III)inamide-GDP + diphosphate [RHEA:22712]
  adenosylcob(III)inamide + GTP = adenosylcob(III)inamide phosphate + GDP + H(+) [RHEA:15765]
  adenosylcob(III)inamide + ATP = adenosylcob(III)inamide phosphate + ADP + H(+) [RHEA:15769]
Step 7 of 7: adenosylcobinamide-GDP ribazoletransferase (EC 2.7.8.26). Genes: cobS (SAMN05443665_1001271, A0A239C8E5)
  alpha-ribazole 5'-phosphate + adenosylcob(III)inamide-GDP = adenosylcob(III)alamin 5'-phosphate + GMP + H(+) [RHEA:23560]
  alpha-ribazole + adenosylcob(III)inamide-GDP = adenosylcob(III)alamin + GMP + H(+) [RHEA:16049]

Not placed at a step:
Other members. Genes: cobD (SAMN05443665_103719, A0A239N7B7), cobQ (SAMN05443665_103718, A0A239N9E8), SAMN05443665_10489 (A0A239NSH8), SAMN05443665_104810 (A0A239NUL6)
